# Biotin metabolism - Cupriavidus nantongensis
KEGG pathway cnan00780
Organism: Cupriavidus nantongensis (Prokaryotes > Bacteria > Betaproteobacteria > Cupriavidus)
Projected from a reference pathway through KEGG orthologs, so not all of it need apply to this organism.
Class: Metabolism > Metabolism of cofactors and vitamins

Biotin (vitamin H or vitamin B7) is the essential cofactor of biotin-dependent carboxylases, such as pyruvate carboxylase and acetyl-CoA carboxylase. Mammals cannot synthesize biotin, while in bacteria, fungi, and plants it is synthesized from pimelate thioester through different pathways. In E. coli and many organisms, pimelate thioester is derived from malonyl-ACP. The pathway starts with the methylation to malonyl-ACP methyl ester, followed by the fatty acid chain elongation cycle to form pimeloyl-ACP methyl ester, which is then demethylated to form pimeloyl-ACP. Pimeloyl-ACP is converted to biotin through the final four steps in the biotin bicyclic ring assembly, which are conserved among biotin-producing organisms. In B. subtilis, biotin is derived from pimeloyl-ACP formed by oxidative cleavage of long-chain acyl-ACPs. Some bacteria synthesize biotin from pimeloyl-CoA derived from pimelate. Biotin is covalently attached to biotin-dependent carboxylase by biotin protein ligase, also known as holocarboxylase synthase in mammals, to form an active holocarboxylase. After degradation of the biotinylated carboxylase into biocytin, it is further degraded by biotinidase to release free biotin, which is recycled in holocarboxylase synthesis. Biotin is catabolized by beta-oxidation of the valeric acid side chain or oxidation of sulfur in the heterocyclic ring.

Biotin biosynthesis, pimeloyl-ACP/CoA => biotin (module M00123, complete in this genome)
1. Pimeloyl-[acyl-carrier protein] => 8-Amino-7-oxononanoate. Pimeloyl-[acyl-carrier protein] + L-Alanine <=> 8-Amino-7-oxononanoate + Acyl-carrier protein + CO2 (R10124, EC 2.3.1.47). Catalysed by 8-amino-7-oxononanoate synthase: A2G96_23110, A2G96_01985.
2. New starting compound: Pimeloyl-CoA => 8-Amino-7-oxononanoate. Pimeloyl-CoA + L-Alanine <=> 8-Amino-7-oxononanoate + CoA + CO2 (R03210, EC 2.3.1.47). Catalysed by 8-amino-7-oxononanoate synthase: A2G96_23110, A2G96_01985.
3. 8-Amino-7-oxononanoate => 7,8-Diaminononanoate. S-Adenosyl-L-methionine + 8-Amino-7-oxononanoate <=> S-Adenosyl-4-methylthio-2-oxobutanoate + 7,8-Diaminononanoate (R03231, EC 2.6.1.62). Catalysed by adenosylmethionine---8-amino-7-oxononanoate aminotransferase: A2G96_01980.
4. 7,8-Diaminononanoate => Dethiobiotin. ATP + 7,8-Diaminononanoate + CO2 <=> ADP + Orthophosphate + Dethiobiotin (R03182, EC 6.3.3.3). Catalysed by dethiobiotin synthetase: A2G96_01990.
5. Dethiobiotin => Biotin. Dethiobiotin + Sulfur donor + 2 S-Adenosyl-L-methionine + 2 e- + 2 H+ <=> Biotin + 2 L-Methionine + 2 5'-Deoxyadenosine (R01078, EC 2.8.1.6). Catalysed by biotin synthase: A2G96_01995.

Pimeloyl-ACP biosynthesis, BioC-BioH pathway, malonyl-ACP => pimeloyl-ACP (module M00572, partly present)
1. Malonyl-[acyl-carrier protein] => Malonyl-[acp] methyl ester. S-Adenosyl-L-methionine + Malonyl-[acyl-carrier protein] <=> S-Adenosyl-L-homocysteine + Malonyl-[acp] methyl ester (R09543, EC 2.1.1.197). Catalysed by malonyl-CoA O-methyltransferase: A2G96_02835.
2. Malonyl-[acp] methyl ester => 3-Ketoglutaryl-[acp] methyl ester. Malonyl-[acp] methyl ester + Malonyl-[acyl-carrier protein] <=> 3-Ketoglutaryl-[acp] methyl ester + CO2 + Acyl-carrier protein (R10115, EC 2.3.1.179, 2.3.1.41). Catalysed by 3-oxoacyl-[acyl-carrier-protein] synthase I: A2G96_25195; 3-oxoacyl-[acyl-carrier-protein] synthase II: A2G96_16055.
3. 3-Ketoglutaryl-[acp] methyl ester => 3-Hydroxyglutaryl-[acp] methyl ester. 3-Ketoglutaryl-[acp] methyl ester + NADPH + H+ <=> 3-Hydroxyglutaryl-[acp] methyl ester + NADP+ (R10116, EC 1.1.1.100). Catalysed by 3-oxoacyl-[acyl-carrier protein] reductase: fabG (A2G96_16065), A2G96_16625, A2G96_19670, A2G96_23370, fabG (A2G96_30825), fabG (A2G96_04845), A2G96_05410, A2G96_11530, A2G96_13795.
4. 3-Hydroxyglutaryl-[acp] methyl ester => Enoylglutaryl-[acp] methyl ester. 3-Hydroxyglutaryl-[acp] methyl ester <=> Enoylglutaryl-[acp] methyl ester + H2O (R10117, EC 4.2.1.59). Catalysed by 3-hydroxyacyl-[acyl-carrier-protein] dehydratase: fabZ (A2G96_13905).
5. Enoylglutaryl-[acp] methyl ester => Glutaryl-[acp] methyl ester. Enoylglutaryl-[acp] methyl ester + NADPH + H+ <=> Glutaryl-[acp] methyl ester + NADP+ (R10118, EC 1.3.1.10). Catalysed by enoyl-[acyl-carrier protein] reductase I: A2G96_15515.
6. Glutaryl-[acp] methyl ester => 3-Ketopimeloyl-[acp] methyl ester. Glutaryl-[acp] methyl ester + Malonyl-[acyl-carrier protein] <=> 3-Ketopimeloyl-[acp] methyl ester + CO2 + Acyl-carrier protein (R10119, EC 2.3.1.179, 2.3.1.41). Catalysed by 3-oxoacyl-[acyl-carrier-protein] synthase I: A2G96_25195; 3-oxoacyl-[acyl-carrier-protein] synthase II: A2G96_16055.
7. 3-Ketopimeloyl-[acp] methyl ester => 3-Hydroxypimeloyl-[acp] methyl ester. 3-Ketopimeloyl-[acp] methyl ester + NADPH + H+ <=> 3-Hydroxypimeloyl-[acp] methyl ester + NADP+ (R10120, EC 1.1.1.100). Catalysed by 3-oxoacyl-[acyl-carrier protein] reductase: fabG, A2G96_16625, A2G96_19670, A2G96_23370, A2G96_05410, A2G96_11530, A2G96_13795.
8. 3-Hydroxypimeloyl-[acp] methyl ester => Enoylpimeloyl-[acp] methyl ester. 3-Hydroxypimeloyl-[acp] methyl ester <=> Enoylpimeloyl-[acp] methyl ester + H2O (R10121, EC 4.2.1.59). Catalysed by 3-hydroxyacyl-[acyl-carrier-protein] dehydratase: fabZ.
9. Enoylpimeloyl-[acp] methyl ester => Pimeloyl-[acyl-carrier protein] methyl ester. Enoylpimeloyl-[acp] methyl ester + NADPH + H+ <=> Pimeloyl-[acyl-carrier protein] methyl ester + NADP+ (R10122, EC 1.3.1.10). Catalysed by enoyl-[acyl-carrier protein] reductase I: A2G96_15515.
10. Pimeloyl-[acyl-carrier protein] methyl ester => Pimeloyl-[acyl-carrier protein]. Reaction R09725. No gene is listed for this step.

Further reactions
- 8-Amino-7-(carboxyamino)nonanoate => Dethiobiotin. 8-Amino-7-(carboxyamino)nonanoate + ATP <=> Dethiobiotin + ADP + Orthophosphate (R12934, EC 6.3.3.3). Catalysed by dethiobiotin synthetase: A2G96_01990.
- Biotin => Biotinyl-5'-AMP. ATP + Biotin <=> Diphosphate + Biotinyl-5'-AMP (R01074, EC 6.3.4.15). Catalysed by BirA family transcriptional regulator, biotin operon repressor / biotin---[acetyl-CoA-carboxylase] ligase: A2G96_01760.
- Biotinyl-5'-AMP => Holo-[carboxylase]. Biotinyl-5'-AMP + Apo-[carboxylase] <=> AMP + Holo-[carboxylase] (R05145, EC 6.3.4.15). Catalysed by BirA family transcriptional regulator, biotin operon repressor / biotin---[acetyl-CoA-carboxylase] ligase: A2G96_01760.

Modules complete in this genome
- Biotin biosynthesis, pimeloyl-ACP/CoA => biotin (M00123)
